# Integrated stress response (ISR) signaling pathway - Brucella microti
KEGG pathway bmr04156
Organism: Brucella microti (Prokaryotes > Bacteria > Alphaproteobacteria > Brucella)
The steps and any description are KEGG's general ones. This genome's genes are matched to them by orthology.
Class: Cellular Processes > Cell growth and death

Genes
* BMI_I1487: tRNA-Met [K14230]
* BMI_I1617: tRNA-Met [K14230]
* BMI_I1655: tRNA-Met [K14230]
* BMI_I1876: tRNA-Met [K14230]
* BMI_II1118: tRNA-Met [K14230]
* dnaK (BMI_I2147): molecular chaperone DnaK [K04043]
* groEL (BMI_II192): chaperonin GroEL [K04077; EC 5.6.1.7]
* BMI_I2014: cation transport protein, putative [K07232; EC 4.3.2.7]
